Path2Models BMID000000142240: Streptomycin biosynthesis
Organism: Ajellomyces capsulata (strain NAm1 / WU24)
3 reactions and 6 genes.
The model assigns no subsystems; reactions are grouped by the KEGG pathway of their KEGG reaction, so a group may be only a fragment of its pathway. Arrows are two-way because the pipeline did not curate directions.

- H2O + 1D-myo-inositol 3-phosphate(2-) <=> myo-inositol + phosphate in the intracellular. 1D-myo-Inositol 3-phosphate phosphohydrolase (EC 3.1.3.25), encoded by HCAG_07641.
- H(+) + beta-D-glucose 6-phosphate(2-) + ADP <=> ATP + D-glucopyranose in the intracellular. ATP:D-glucose 6-phosphotransferase (EC 2.7.1.1, 2.7.1.2), encoded by HCAG_03191 or HCAG_03661 or HCAG_08145.
- beta-D-glucose 6-phosphate(2-) <=> alpha-D-glucose 1-phosphate(2-) in the intracellular. alpha-D-Glucose 1-phosphate 1,6-phosphomutase (EC 5.4.2.2, 5.4.2.5), encoded by HCAG_08808 or HCAG_08824.

Genes: HCAG_07641, HCAG_03191, HCAG_03661, HCAG_08145, HCAG_08808, HCAG_08824